One subsystem of EMBL GEMs Pseudonocardia autotrophica NRRL B 16064, a genome-scale metabolic model of Pseudonocardia autotrophica NRRL B 16064: 85 reactions and 20 genes.
The model file names no subsystems; reactions are grouped by the subsystem or pathway that their identifiers have in BiGG, VMH, KEGG or MetaCyc, so a group may be only a fragment of its pathway.

1. 2-acyl-glycerophospho-ethanolamine acyltransferase (n-C12:0)
   2-Acyl-sn-glycero-3-phosphoethanolamine (n-C12:0) + ATP + Dodecanoate (n-C12:0) → AMP + Phosphatidylethanolamine (didodecanoyl, n-C12:0) + Diphosphate  (cytosol)
   Genes: WP_051738008.1

2. 2-acyl-glycerophospho-ethanolamine acyltransferase (n-C14:0)
   2-Acyl-sn-glycero-3-phosphoethanolamine (n-C14:0) + ATP + Tetradecanoate (n-C14:0) → AMP + Phosphatidylethanolamine (ditetradecanoyl, n-C14:0) + Diphosphate  (cytosol)
   Genes: WP_051738008.1

3. 2-acyl-glycerophospho-ethanolamine acyltransferase (n-C16:1)
   2-Acyl-sn-glycero-3-phosphoethanolamine (n-C16:1) + ATP + Hexadecenoate (n-C16:1) → AMP + Phosphatidylethanolamine (dihexadec-9enoyl, n-C16:1) + Diphosphate  (cytosol)
   Genes: WP_051738008.1

4. 2-acyl-glycerophospho-ethanolamine acyltransferase (n-C18:1)
   2-Acyl-sn-glycero-3-phosphoethanolamine (n-C18:1) + ATP + Octadecenoate (n-C18:1) → AMP + Phosphatidylethanolamine (dioctadec-11-enoyl, n-C18:1) + Diphosphate  (cytosol)
   Genes: WP_051738008.1

5. 2-acyl-glycerophospho-glycerol acyltransferase (n-C12:0)
   2-Acyl-sn-glycero-3-phosphoglycerol (n-C12:0) + ATP + Dodecanoate (n-C12:0) → AMP + Phosphatidylglycerol (didodecanoyl, n-C12:0) + Diphosphate  (cytosol)
   Genes: WP_051738008.1

6. 2-acyl-glycerophospho-glycerol acyltransferase (n-C14:0)
   2-Acyl-sn-glycero-3-phosphoglycerol (n-C14:0) + ATP + Tetradecanoate (n-C14:0) → AMP + Phosphatidylglycerol (ditetradecanoyl, n-C14:0) + Diphosphate  (cytosol)
   Genes: WP_051738008.1

7. 2-acyl-glycerophospho-glycerol acyltransferase (n-C16:1)
   2-Acyl-sn-glycero-3-phosphoglycerol (n-C16:1) + ATP + Hexadecenoate (n-C16:1) → AMP + Phosphatidylglycerol (dihexadec-9-enoyl, n-C16:1) + Diphosphate  (cytosol)
   Genes: WP_051738008.1

8. 2-acyl-glycerophospho-glycerol acyltransferase (n-C18:1)
   2-Acyl-sn-glycero-3-phosphoglycerol (n-C18:1) + ATP + Octadecenoate (n-C18:1) → AMP + Phosphatidylglycerol (dioctadec-11-enoyl, n-C18:1) + Diphosphate  (cytosol)
   Genes: WP_051738008.1

9. Diacylglycerol kinase (n-C16:0), EC 2.7.1.107
   1,2-Diacyl-sn-glycerol (dihexadecanoyl, n-C16:0) + ATP → ADP + H+ + 1,2-dihexadecanoyl-sn-glycerol 3-phosphate  (cytosol)
   Genes: WP_037051751.1 or WP_037052981.1 or WP_081923643.1

10. CDP-diacylglycerol synthetase (n-C16:0), EC 2.7.7.41
   CTP + H+ + 1,2-dihexadecanoyl-sn-glycerol 3-phosphate → CDP-1,2-dihexadecanoylglycerol + Diphosphate  (cytosol)
   Genes: WP_037047185.1 or WP_081924214.1

11. CDPPT160
   CDP-1,2-dihexadecanoylglycerol + Myo-Inositol → CMP + H+ + Phosphatidyl 1D myo inositol  (cytosol)
   Genes: WP_037044553.1

12. Phosphatidylglycerol synthase (n-C16:0), EC 2.7.8.5
   CDP-1,2-dihexadecanoylglycerol + Glycerol 3-phosphate → CMP + H+ + Phosphatidylglycerophosphate (dihexadecanoyl, n-C16:0)  (cytosol)
   Genes: WP_037052520.1 or WP_051736537.1

13. Phosphatidylserine syntase (n-C16:0), EC 2.7.8.8
   CDP-1,2-dihexadecanoylglycerol + L-Serine → CMP + H+ + Phosphatidylserine (dihexadecanoyl, n-C16:0)  (cytosol)
   Genes: WP_081924399.1

14. Phosphatidylserine decarboxylase (n-C16:0), EC 4.1.1.65
   H+ + Phosphatidylserine (dihexadecanoyl, n-C16:0) → CO2 + Phosphatidylethanolamine (dihexadecanoyl, n-C16:0)  (cytosol)
   Genes: WP_081924397.1

15. Lysophospholipase L2 (2-acylglycerophosphotidate, n-C14:1), EC 3.1.1.5
   2-tetradec-7-enoyl-sn-glycerol 3-phosphate + H2O → Glycerol 3-phosphate + 2 H+ + Tetradecenoate (n-C14:1)  (cytosol)

16. Glycerol-3-phosphate acyltransferase (C12:0), EC 2.3.1.15
   Dodecanoyl-ACP (n-C12:0ACP) + Glycerol 3-phosphate → 1-dodecanoyl-sn-glycerol 3-phosphate + Acyl carrier protein  (cytosol)

17. 1-tetradecanoyl-sn-glycerol 3-phosphate O-acyltransferase (n-C12:0), EC 2.3.1.51
   1-dodecanoyl-sn-glycerol 3-phosphate + Dodecanoyl-ACP (n-C12:0ACP) → Acyl carrier protein + 1,2-didodecanoyl-sn-glycerol 3-phosphate  (cytosol)
   Genes: WP_081924080.1

18. CDP-diacylglycerol synthetase (n-C12:0), EC 2.7.7.41
   CTP + H+ + 1,2-didodecanoyl-sn-glycerol 3-phosphate → CDP-1,2-didodecanoylglycerol + Diphosphate  (cytosol)
   Genes: WP_037047185.1

19. Phosphatidylglycerol synthase (n-C12:0), EC 2.7.8.5
   CDP-1,2-didodecanoylglycerol + Glycerol 3-phosphate → CMP + H+ + Phosphatidylglycerophosphate (didodecanoyl, n-C12:0)  (cytosol)

20. Glycerol-3-phosphate acyltransferase (C14:0), EC 2.3.1.15
   Glycerol 3-phosphate + Myristoyl-ACP (n-C14:0ACP) → 1-tetradecanoyl-sn-glycerol 3-phosphate + Acyl carrier protein  (cytosol)

21. 1-tetradecanoyl-sn-glycerol 3-phosphate O-acyltransferase (n-C14:0), EC 2.3.1.51
   1-tetradecanoyl-sn-glycerol 3-phosphate + Myristoyl-ACP (n-C14:0ACP) → Acyl carrier protein + 1,2-ditetradecanoyl-sn-glycerol 3-phosphate  (cytosol)
   Genes: WP_081924080.1

22. CDP-diacylglycerol synthetase (n-C14:0), EC 2.7.7.41
   CTP + H+ + 1,2-ditetradecanoyl-sn-glycerol 3-phosphate → CDP-1,2-ditetradecanoylglycerol + Diphosphate  (cytosol)
   Genes: WP_037047185.1

23. Phosphatidylglycerol synthase (n-C14:0)
   CDP-1,2-ditetradecanoylglycerol + Glycerol 3-phosphate → CMP + H+ + Phosphatidylglycerophosphate (ditetradecanoyl, n-C14:0)  (cytosol)

24. Glycerol-3-phosphate acyltransferase (C14:1), EC 2.3.1.15
   Glycerol 3-phosphate + Cis-tetradec-7-enoyl-[acyl-carrier protein] (n-C14:1) → 1-tetradec-7-enoyl-sn-glycerol 3-phosphate + Acyl carrier protein  (cytosol)

25. 1-tetradec-7-enoyl-sn-glycerol 3-phosphate O-acyltransferase (n-C14:1), EC 2.3.1.51
   1-tetradec-7-enoyl-sn-glycerol 3-phosphate + Cis-tetradec-7-enoyl-[acyl-carrier protein] (n-C14:1) → Acyl carrier protein + 1,2-ditetradec-7-enoyl-sn-glycerol 3-phosphate  (cytosol)
   Genes: WP_081924080.1

26. Glycerol-3-phosphate acyltransferase (C16:0), EC 2.3.1.15
   Glycerol 3-phosphate + Palmitoyl-ACP (n-C16:0ACP) → 1-hexadecanoyl-sn-glycerol 3-phosphate + Acyl carrier protein  (cytosol)

27. 1-hexadecanoyl-sn-glycerol 3-phosphate O-acyltransferase (n-C16:0), EC 2.3.1.51
   1-hexadecanoyl-sn-glycerol 3-phosphate + Palmitoyl-ACP (n-C16:0ACP) → Acyl carrier protein + 1,2-dihexadecanoyl-sn-glycerol 3-phosphate  (cytosol)
   Genes: WP_037038529.1 or WP_037041278.1 or WP_081924080.1

28. Glycerol-3-phosphate acyltransferase (C16:1), EC 2.3.1.15
   Glycerol 3-phosphate + Cis-hexadec-9-enoyl-[acyl-carrier protein] (n-C16:1) → 1-hexadec-9-enoyl-sn-glycerol 3-phosphate + Acyl carrier protein  (cytosol)

29. 1-hexadec-7-enoyl-sn-glycerol 3-phosphate O-acyltransferase (n-C16:1), EC 2.3.1.51
   1-hexadec-9-enoyl-sn-glycerol 3-phosphate + Cis-hexadec-9-enoyl-[acyl-carrier protein] (n-C16:1) → Acyl carrier protein + 1,2-dihexadec-9-enoyl-sn-glycerol 3-phosphate  (cytosol)
   Genes: WP_037038529.1 or WP_081924080.1

30. CDP-diacylglycerol synthetase (n-C16:1), EC 2.7.7.41
   CTP + H+ + 1,2-dihexadec-9-enoyl-sn-glycerol 3-phosphate → CDP-1,2-dihexadec-9-enoylglycerol + Diphosphate  (cytosol)
   Genes: WP_037047185.1

31. Phosphatidylglycerol synthase (n-C16:1), EC 2.7.8.5
   CDP-1,2-dihexadec-9-enoylglycerol + Glycerol 3-phosphate → CMP + H+ + Phosphatidylglycerophosphate (dihexadec-9-enoyl, n-C16:1)  (cytosol)

32. Glycerol-3-phosphate acyltransferase (C18:0), EC 2.3.1.15
   Glycerol 3-phosphate + Octadecanoyl-ACP (n-C18:0ACP) → 1-octadecanoyl-sn-glycerol 3-phosphate + Acyl carrier protein  (cytosol)

33. 1-octadecanoyl-sn-glycerol 3-phosphate O-acyltransferase (n-C18:0), EC 2.3.1.51
   1-octadecanoyl-sn-glycerol 3-phosphate + Octadecanoyl-ACP (n-C18:0ACP) → Acyl carrier protein + 1,2-dioctadecanoyl-sn-glycerol 3-phosphate  (cytosol)
   Genes: WP_037038529.1 or WP_081924080.1

34. CDP-diacylglycerol synthetase (n-C18:0), EC 2.7.7.41
   CTP + H+ + 1,2-dioctadecanoyl-sn-glycerol 3-phosphate → CDP-1,2-dioctadecanoylglycerol + Diphosphate  (cytosol)
   Genes: WP_037047185.1

35. Phosphatidylserine syntase (n-C18:0), EC 2.7.8.8
   CDP-1,2-dioctadecanoylglycerol + L-Serine → CMP + H+ + Phosphatidylserine (dioctadecanoyl, n-C18:0)  (cytosol)
   Genes: WP_081924399.1

36. Phosphatidylserine decarboxylase (n-C18:0), EC 4.1.1.65
   H+ + Phosphatidylserine (dioctadecanoyl, n-C18:0) → CO2 + Phosphatidylethanolamine (dioctadecanoyl, n-C18:0)  (cytosol)
   Genes: WP_081924397.1

37. Glycerol-3-phosphate acyltransferase (C18:1), EC 2.3.1.15
   Glycerol 3-phosphate + Cis-octadec-11-enoyl-[acyl-carrier protein] (n-C18:1) → 1-octadec-11-enoyl-sn-glycerol 3-phosphate + Acyl carrier protein  (cytosol)

38. 1-octadec-7-enoyl-sn-glycerol 3-phosphate O-acyltransferase (n-C18:1), EC 2.3.1.51
   1-octadec-11-enoyl-sn-glycerol 3-phosphate + Cis-octadec-11-enoyl-[acyl-carrier protein] (n-C18:1) → Acyl carrier protein + 1,2-dioctadec-11-enoyl-sn-glycerol 3-phosphate  (cytosol)
   Genes: WP_037038529.1 or WP_081924080.1

39. CDP-diacylglycerol synthetase (n-C18:1), EC 2.7.7.41
   CTP + H+ + 1,2-dioctadec-11-enoyl-sn-glycerol 3-phosphate → CDP-1,2-dioctadec-11-enoylglycerol + Diphosphate  (cytosol)
   Genes: WP_037047185.1

40. Phosphatidylglycerol synthase (n-C18:1), EC 2.7.8.5
   CDP-1,2-dioctadec-11-enoylglycerol + Glycerol 3-phosphate → CMP + H+ + Phosphatidylglycerophosphate (dioctadec-11-enoyl, n-C18:1)  (cytosol)

41. Glycerol-3-phosphate dehydrogenase (NAD), EC 1.1.1.94
   Glycerol 3-phosphate + NAD+ ⇌ Dihydroxyacetone phosphate + H+ + NADH  (cytosol)
   Genes: WP_037043521.1 or WP_037044903.1 or WP_037049025.1

42. 2-acyl-glycerophospho-ethanolamine acyltransferase (n-C14:1)
   2-Acyl-sn-glycero-3-phosphoethanolamine (n-C14:1) + ATP + Tetradecenoate (n-C14:1) → AMP + Phosphatidylethanolamine (ditetradec-7-enoyl, n-C14:1) + Diphosphate  (cytosol)
   Genes: WP_051738008.1

43. 2-acyl-glycerophospho-glycerol acyltransferase (n-C14:1)
   2-Acyl-sn-glycero-3-phosphoglycerol (n-C14:1) + ATP + Tetradecenoate (n-C14:1) → AMP + Phosphatidylglycerol (ditetradec-7-enoyl, n-C14:1) + Diphosphate  (cytosol)
   Genes: WP_051738008.1

44. Lysophospholipase L2 (2-acylglycerophosphoethanolamine, n-C16:0), EC 3.1.1.5
   2-Acyl-sn-glycero-3-phosphoethanolamine (n-C16:0) + H2O → Sn-Glycero-3-phosphoethanolamine + H+ + Hexadecanoate (n-C16:0)  (cytosol)
   Genes: WP_037051474.1

45. Glycerophosphodiester phosphodiesterase (Glycerophosphoethanolamine), EC 3.1.4.46
   Sn-Glycero-3-phosphoethanolamine + H2O → Ethanolamine + Glycerol 3-phosphate + H+  (cytosol)
   Genes: WP_037039404.1 or WP_081924481.1

46. 2-acyl-glycerophospho-ethanolamine acyltransferase (n-C16:0), EC 2.3.1.40
   2-Acyl-sn-glycero-3-phosphoethanolamine (n-C16:0) + ATP + Hexadecanoate (n-C16:0) → AMP + Phosphatidylethanolamine (dihexadecanoyl, n-C16:0) + Diphosphate  (cytosol)
   Genes: WP_051738008.1

47. 2-acyl-glycerophospho-glycerol acyltransferase (n-C16:0)
   2-Acyl-sn-glycero-3-phosphoglycerol (n-C16:0) + ATP + Hexadecanoate (n-C16:0) → AMP + Phosphatidylglycerol (dihexadecanoyl, n-C16:0) + Diphosphate  (cytosol)
   Genes: WP_051738008.1

48. Lysophospholipase L2 (2-acylglycerophosphoethanolamine, n-C18:0), EC 3.1.1.5
   2-Acyl-sn-glycero-3-phosphoethanolamine (n-C18:0) + H2O → Sn-Glycero-3-phosphoethanolamine + H+ + Octadecanoate (n-C18:0)  (cytosol)
   Genes: WP_037051474.1

49. 2-acyl-glycerophospho-ethanolamine acyltransferase (n-C18:0), EC 2.3.1.40
   2-Acyl-sn-glycero-3-phosphoethanolamine (n-C18:0) + ATP + Octadecanoate (n-C18:0) → AMP + Phosphatidylethanolamine (dioctadecanoyl, n-C18:0) + Diphosphate  (cytosol)
   Genes: WP_051738008.1

50. 2-acyl-glycerophospho-glycerol acyltransferase (n-C18:0)
   2-Acyl-sn-glycero-3-phosphoglycerol (n-C18:0) + ATP + Octadecanoate (n-C18:0) → AMP + Phosphatidylglycerol (dioctadecanoyl, n-C18:0) + Diphosphate  (cytosol)
   Genes: WP_051738008.1

51. Phosphatidylglycerol phosphate phosphatase (periplasm, n-C14:0), EC 3.1.3.27
   H2O + Phosphatidylglycerophosphate (didodecanoyl, n-C12:0) → Phosphatidylglycerol (didodecanoyl, n-C12:0) + Phosphate  (periplasm)

52. Phospholipase A1 (phosphatidylglycerol, n-C12:0) (periplasm)
   H2O + Phosphatidylglycerol (didodecanoyl, n-C12:0) → 2-Acyl-sn-glycero-3-phosphoglycerol (n-C12:0) + Dodecanoate (n-C12:0) + H+  (periplasm)

53. Phospholipase A2 (phosphatidylglycerol, n-C12:0) (periplasm)
   H2O + Phosphatidylglycerol (didodecanoyl, n-C12:0) → 1-Acyl-sn-glycero-3-phosphoglycerol (n-C12:0) + Dodecanoate (n-C12:0) + H+  (periplasm)

54. Lysophospholipase L1 (2-acylglycerophosphoglycerol, n-C12:0) (periplasm)
   1-Acyl-sn-glycero-3-phosphoglycerol (n-C12:0) + H2O → Dodecanoate (n-C12:0) + Glycerophosphoglycerol + H+  (periplasm)

55. Phosphatidylglycerol phosphate phosphatase (periplasm, n-C14:0)
   H2O + Phosphatidylglycerophosphate (ditetradecanoyl, n-C14:0) → Phosphatidylglycerol (ditetradecanoyl, n-C14:0) + Phosphate  (periplasm)

56. Phospholipase A1 (phosphatidylglycerol, n-C14:0) (periplasm)
   H2O + Phosphatidylglycerol (ditetradecanoyl, n-C14:0) → 2-Acyl-sn-glycero-3-phosphoglycerol (n-C14:0) + H+ + Tetradecanoate (n-C14:0)  (periplasm)

57. Phospholipase A2 (phosphatidylglycerol, n-C14:0) (periplasm)
   H2O + Phosphatidylglycerol (ditetradecanoyl, n-C14:0) → 1-Acyl-sn-glycero-3-phosphoglycerol (n-C14:0) + H+ + Tetradecanoate (n-C14:0)  (periplasm)

58. Lysophospholipase L1 (2-acylglycerophosphoglycerol, n-C14:0) (periplasm)
   1-Acyl-sn-glycero-3-phosphoglycerol (n-C14:0) + H2O → Glycerophosphoglycerol + H+ + Tetradecanoate (n-C14:0)  (periplasm)

59. Phosphatidylglycerol phosphate phosphatase (periplasm, n-C16:0), EC 3.1.3.27
   H2O + Phosphatidylglycerophosphate (dihexadecanoyl, n-C16:0) → Phosphatidylglycerol (dihexadecanoyl, n-C16:0) + Phosphate  (periplasm)

60. Cardiolipin synthase (periplasmic, n-C16:0)
   2 Phosphatidylglycerol (dihexadecanoyl, n-C16:0) ⇌ Cardiolipin (tetrahexadecanoyl, n-C16:0) + Glycerol  (periplasm)

61. Cardiolipin hydrolase (periplasm, n-C16:0)
   Cardiolipin (tetrahexadecanoyl, n-C16:0) + H2O → H+ + 1,2-dihexadecanoyl-sn-glycerol 3-phosphate + Phosphatidylglycerol (dihexadecanoyl, n-C16:0)  (periplasm)

62. Phosphatidate phosphatase (periplasmic, n-C16:0), EC 3.1.3.4
   H2O + 1,2-dihexadecanoyl-sn-glycerol 3-phosphate → 1,2-Diacyl-sn-glycerol (dihexadecanoyl, n-C16:0) + Phosphate  (periplasm)

63. Phospholipase A1 (phosphatidylglycerol, n-C16:0) (periplasm)
   H2O + Phosphatidylglycerol (dihexadecanoyl, n-C16:0) → 2-Acyl-sn-glycero-3-phosphoglycerol (n-C16:0) + H+ + Hexadecanoate (n-C16:0)  (periplasm)

64. Phosphatidylglycerol phosphate phosphatase (periplasm, n-C16:1), EC 3.1.3.27
   H2O + Phosphatidylglycerophosphate (dihexadec-9-enoyl, n-C16:1) → Phosphatidylglycerol (dihexadec-9-enoyl, n-C16:1) + Phosphate  (periplasm)

65. Phospholipase A1 (phosphatidylglycerol, n-C16:1) (periplasm)
   H2O + Phosphatidylglycerol (dihexadec-9-enoyl, n-C16:1) → 2-Acyl-sn-glycero-3-phosphoglycerol (n-C16:1) + H+ + Hexadecenoate (n-C16:1)  (periplasm)

66. Phospholipase A2 (phosphatidylglycerol, n-C16:1) (periplasm)
   H2O + Phosphatidylglycerol (dihexadec-9-enoyl, n-C16:1) → 1-Acyl-sn-glycero-3-phosphoglycerol (n-C16:1) + H+ + Hexadecenoate (n-C16:1)  (periplasm)

67. Lysophospholipase L1 (2-acylglycerophosphoglycerol, n-C16:1) (periplasm)
   1-Acyl-sn-glycero-3-phosphoglycerol (n-C16:1) + H2O → Glycerophosphoglycerol + H+ + Hexadecenoate (n-C16:1)  (periplasm)

68. Phosphatidylglycerol phosphate phosphatase (periplasm, n-C18:1), EC 3.1.3.27
   H2O + Phosphatidylglycerophosphate (dioctadec-11-enoyl, n-C18:1) → Phosphatidylglycerol (dioctadec-11-enoyl, n-C18:1) + Phosphate  (periplasm)

69. Phospholipase A1 (phosphatidylglycerol, n-C18:1) (periplasm)
   H2O + Phosphatidylglycerol (dioctadec-11-enoyl, n-C18:1) → 2-Acyl-sn-glycero-3-phosphoglycerol (n-C18:1) + H+ + Octadecenoate (n-C18:1)  (periplasm)

70. Phospholipase A2 (phosphatidylglycerol, n-C18:1) (periplasm)
   H2O + Phosphatidylglycerol (dioctadec-11-enoyl, n-C18:1) → 1-Acyl-sn-glycero-3-phosphoglycerol (n-C18:1) + H+ + Octadecenoate (n-C18:1)  (periplasm)

71. Lysophospholipase L1 (2-acylglycerophosphoglycerol, n-C18:1) (periplasm)
   1-Acyl-sn-glycero-3-phosphoglycerol (n-C18:1) + H2O → Glycerophosphoglycerol + H+ + Octadecenoate (n-C18:1)  (periplasm)

72. Phospholipase A1 (phosphatidate, n-C14:1) (periplasm), EC 3.1.1.32
   H2O + 1,2-ditetradec-7-enoyl-sn-glycerol 3-phosphate → 2-tetradec-7-enoyl-sn-glycerol 3-phosphate + Tetradecenoate (n-C14:1)  (periplasm)

73. Phospholipase A1 (phosphatidylethanolamine, n-C12:0) (periplasm)
   H2O + Phosphatidylethanolamine (didodecanoyl, n-C12:0) → 2-Acyl-sn-glycero-3-phosphoethanolamine (n-C12:0) + Dodecanoate (n-C12:0) + H+  (periplasm)

74. Phospholipase A1 (phosphatidylethanolamine, n-C14:0) (periplasm)
   H2O + Phosphatidylethanolamine (ditetradecanoyl, n-C14:0) → 2-Acyl-sn-glycero-3-phosphoethanolamine (n-C14:0) + H+ + Tetradecanoate (n-C14:0)  (periplasm)

75. Phospholipase A1 (phosphatidylethanolamine, n-C14:1) (periplasm)
   H2O + Phosphatidylethanolamine (ditetradec-7-enoyl, n-C14:1) → 2-Acyl-sn-glycero-3-phosphoethanolamine (n-C14:1) + H+ + Tetradecenoate (n-C14:1)  (periplasm)

76. Phospholipase A1 (phosphatidylethanolamine, n-C16:0) (periplasm), EC 3.1.1.32
   H2O + Phosphatidylethanolamine (dihexadecanoyl, n-C16:0) → 2-Acyl-sn-glycero-3-phosphoethanolamine (n-C16:0) + H+ + Hexadecanoate (n-C16:0)  (periplasm)

77. Phospholipase A1 (phosphatidylethanolamine, n-C16:1) (periplasm)
   H2O + Phosphatidylethanolamine (dihexadec-9enoyl, n-C16:1) → 2-Acyl-sn-glycero-3-phosphoethanolamine (n-C16:1) + H+ + Hexadecenoate (n-C16:1)  (periplasm)

78. Phospholipase A1 (phosphatidylethanolamine, n-C18:0) (periplasm), EC 3.1.1.32
   H2O + Phosphatidylethanolamine (dioctadecanoyl, n-C18:0) → 2-Acyl-sn-glycero-3-phosphoethanolamine (n-C18:0) + H+ + Octadecanoate (n-C18:0)  (periplasm)

79. Phospholipase A1 (phosphatidylethanolamine, n-C18:1) (periplasm)
   H2O + Phosphatidylethanolamine (dioctadec-11-enoyl, n-C18:1) → 2-Acyl-sn-glycero-3-phosphoethanolamine (n-C18:1) + H+ + Octadecenoate (n-C18:1)  (periplasm)

80. Phospholipase A1 (phosphatidylglycerol, n-C14:1) (periplasm)
   H2O + Phosphatidylglycerol (ditetradec-7-enoyl, n-C14:1) → 2-Acyl-sn-glycero-3-phosphoglycerol (n-C14:1) + H+ + Tetradecenoate (n-C14:1)  (periplasm)

81. Phospholipase A1 (phosphatidylglycerol, n-C18:0) (periplasm)
   H2O + Phosphatidylglycerol (dioctadecanoyl, n-C18:0) → 2-Acyl-sn-glycero-3-phosphoglycerol (n-C18:0) + H+ + Octadecanoate (n-C18:0)  (periplasm)

82. CDP-Diacylglycerol pyrophostatase (C16:0, C19:0)
   H2O + Cdp diacylglycerol (C16:0, C19:0) → CMP + 2 H+ + 1,2-sn-glycerol 3-phosphate  (cytosol)

83. CDP-diacylglycerol synthetase (C16:0, C19:0)
   CTP + H+ + 1,2-sn-glycerol 3-phosphate → Diphosphate + Cdp diacylglycerol (C16:0, C19:0)  (cytosol)
   Genes: WP_081924214.1

84. CDAPPA190
   H2O + Cdp diacylglycerol (C19:0, C19:0) → CMP + 2 H+ + 1,2-sn-glycerol 3-phosphate  (cytosol)

85. DASYN190190
   CTP + H+ + 1,2-sn-glycerol 3-phosphate → Diphosphate + Cdp diacylglycerol (C19:0, C19:0)  (cytosol)
   Genes: WP_081924214.1

Subsystem: Glycerophospholipid metabolism